Organism: Hordeum vulgare
Source: PlantRegMap
Method: promoter scan with the factor's binding motif, no further support

Genes with the motif in their promoter (2771):
EPlHVUG00000001463 MLOC_10003 MLOC_10012 MLOC_10023 MLOC_10043 MLOC_10058 MLOC_10067 MLOC_10117 MLOC_10119 MLOC_10126 MLOC_10137 MLOC_10139 MLOC_10147 MLOC_10168 MLOC_10174 MLOC_10176 MLOC_10177 MLOC_10184 MLOC_10199 MLOC_10228 MLOC_10234 MLOC_10308 MLOC_10342 MLOC_10435 MLOC_10457
MLOC_10517 MLOC_10527 MLOC_10528 MLOC_10539 MLOC_10541 MLOC_10574 MLOC_10581 MLOC_10609 MLOC_1061 MLOC_10610 MLOC_10647 MLOC_10651 MLOC_10656 MLOC_10662 MLOC_10699 MLOC_10725 MLOC_10742 MLOC_10777 MLOC_10805 MLOC_10839 MLOC_10888 MLOC_10900 MLOC_10905 MLOC_10911 MLOC_10933
MLOC_10949 MLOC_10954 MLOC_10957 MLOC_10962 MLOC_10988 MLOC_11010 MLOC_11039 MLOC_1107 MLOC_11124 MLOC_11125 MLOC_11130 MLOC_11151 MLOC_11152 MLOC_11199 MLOC_11234 MLOC_11295 MLOC_11357 MLOC_11436 MLOC_11457 MLOC_11474 MLOC_1154 MLOC_11548 MLOC_11550 MLOC_11551 MLOC_11562
MLOC_11591 MLOC_11599 MLOC_11707 MLOC_11730 MLOC_11734 MLOC_11744 MLOC_11775 MLOC_11779 MLOC_11785 MLOC_11786 MLOC_1181 MLOC_11818 MLOC_11841 MLOC_11874 MLOC_11884 MLOC_11893 MLOC_11897 MLOC_11918 MLOC_11977 MLOC_12017 MLOC_12034 MLOC_12052 MLOC_12066 MLOC_12094 MLOC_12106
MLOC_12135 MLOC_12143 MLOC_12146 MLOC_12153 MLOC_12178 MLOC_12194 MLOC_12202 MLOC_12203 MLOC_12225 MLOC_12242 MLOC_12255 MLOC_12286 MLOC_12290 MLOC_12381 MLOC_12395 MLOC_12446 MLOC_12458 MLOC_12470 MLOC_12494 MLOC_12495 MLOC_12577 MLOC_12602 MLOC_12610 MLOC_12612 MLOC_12630
MLOC_12634 MLOC_12654 MLOC_12680 MLOC_12681 MLOC_12688 MLOC_12712 MLOC_12790 MLOC_12796 MLOC_12803 MLOC_12811 MLOC_12816 MLOC_12819 MLOC_12832 MLOC_12849 MLOC_12963 MLOC_12984 MLOC_1299 MLOC_12997 MLOC_13009 MLOC_13014 MLOC_13015 MLOC_13019 MLOC_13033 MLOC_13035 MLOC_13086
MLOC_13095 MLOC_13099 MLOC_13104 MLOC_13115 MLOC_13152 MLOC_1317 MLOC_13186 MLOC_13196 MLOC_13207 MLOC_13225 MLOC_13304 MLOC_13317 MLOC_13347 MLOC_13368 MLOC_13376 MLOC_13385 MLOC_13393 MLOC_13403 MLOC_13410 MLOC_13446 MLOC_13448 MLOC_13452 MLOC_13483 MLOC_13495 MLOC_13500
MLOC_13505 MLOC_13506 MLOC_13572 MLOC_13622 MLOC_13623 MLOC_13638 MLOC_13656 MLOC_13679 MLOC_13714 MLOC_13741 MLOC_13746 MLOC_13796 MLOC_13819 MLOC_13831 MLOC_13881 MLOC_13895 MLOC_13899 MLOC_13910 MLOC_13915 MLOC_13936 MLOC_13951 MLOC_1396 MLOC_13960 MLOC_13995 MLOC_14017
MLOC_14023 MLOC_14038 MLOC_14042 MLOC_14097 MLOC_14104 MLOC_14112 MLOC_14161 MLOC_14162 MLOC_14178 MLOC_14207 MLOC_14289 MLOC_14296 MLOC_14311 MLOC_14320 MLOC_14325 MLOC_14378 MLOC_14390 MLOC_14409 MLOC_1442 MLOC_14431 MLOC_14456 MLOC_14476 MLOC_14489 MLOC_14516 MLOC_14590
MLOC_14601 MLOC_14605 MLOC_1466 MLOC_14671 MLOC_14775 MLOC_14859 MLOC_14877 MLOC_14954 MLOC_1496 MLOC_15034 MLOC_15036 MLOC_15059 MLOC_15065 MLOC_15067 MLOC_15082 MLOC_1509 MLOC_15135 MLOC_15148 MLOC_15149 MLOC_15154 MLOC_15155 MLOC_15161 MLOC_15173 MLOC_15181 MLOC_15192
MLOC_15230 MLOC_15243 MLOC_15256 MLOC_15265 MLOC_15266 MLOC_15275 MLOC_15276 MLOC_15284 MLOC_15316 MLOC_15325 MLOC_15369 MLOC_15450 MLOC_15462 MLOC_15467 MLOC_15470 MLOC_15501 MLOC_15553 MLOC_15570 MLOC_15574 MLOC_15580 MLOC_15633 MLOC_15680 MLOC_15697 MLOC_15698 MLOC_15708
MLOC_15779 MLOC_1579 MLOC_15798 MLOC_15831 MLOC_15887 MLOC_15900 MLOC_15911 MLOC_15927 MLOC_16007 MLOC_16016 MLOC_16246 MLOC_16273 MLOC_16284 MLOC_16328 MLOC_16358 MLOC_16471 MLOC_16481 MLOC_16514 MLOC_16577 MLOC_16658 MLOC_16719 MLOC_1673 MLOC_16734 MLOC_16743 MLOC_16775
MLOC_16794 MLOC_16818 MLOC_16831 MLOC_16846 MLOC_16853 MLOC_16889 MLOC_16944 MLOC_16945 MLOC_16961 MLOC_17010 MLOC_17012 MLOC_17022 MLOC_17069 MLOC_17077 MLOC_17093 MLOC_17150 MLOC_17157 MLOC_17189 MLOC_17211 MLOC_17216 MLOC_17219 MLOC_17248 MLOC_17320 MLOC_17377 MLOC_1740
MLOC_17405 MLOC_17409 MLOC_17414 MLOC_17446 MLOC_17450 MLOC_17456 MLOC_17470 MLOC_17517 MLOC_17518 MLOC_17519 MLOC_17532 MLOC_17542 MLOC_17615 MLOC_17646 MLOC_17650 MLOC_17651 MLOC_17678 MLOC_17684 MLOC_17700 MLOC_17775 MLOC_17787 MLOC_17791 MLOC_17853 MLOC_17858 MLOC_17860
MLOC_17883 MLOC_17920 MLOC_17932 MLOC_18035 MLOC_18092 MLOC_18121 MLOC_18160 MLOC_18188 MLOC_18231 MLOC_18257 MLOC_18267 MLOC_18280 MLOC_18300 MLOC_18305 MLOC_18320 MLOC_18340 MLOC_18343 MLOC_18399 MLOC_18401 MLOC_18441 MLOC_18443 MLOC_18476 MLOC_18515 MLOC_18559 MLOC_18560
MLOC_18586 MLOC_18687 MLOC_18723 MLOC_18750 MLOC_18751 MLOC_18763 MLOC_18813 MLOC_18904 MLOC_1892 MLOC_18924 MLOC_18956 MLOC_18972 MLOC_19 MLOC_19012 MLOC_19034 MLOC_19040 MLOC_19043 MLOC_19100 MLOC_19124 MLOC_19141 MLOC_19166 MLOC_19228 MLOC_19318 MLOC_19331 MLOC_19340
MLOC_19369 MLOC_19374 MLOC_19422 MLOC_19434 MLOC_19457 MLOC_19594 MLOC_19643 MLOC_19654 MLOC_19663 MLOC_19666 MLOC_19715 MLOC_1975 MLOC_19764 MLOC_19806 MLOC_19825 MLOC_19858 MLOC_19876 MLOC_19902 MLOC_19948 MLOC_19955 MLOC_20005 MLOC_20012 MLOC_20047 MLOC_20083 MLOC_20089
MLOC_20113 MLOC_20134 MLOC_20213 MLOC_20220 MLOC_20244 MLOC_20277 MLOC_20306 MLOC_20326 MLOC_20336 MLOC_20371 MLOC_20410 MLOC_20418 MLOC_20442 MLOC_20443 MLOC_20462 MLOC_20479 MLOC_2053 MLOC_20588 MLOC_2059 MLOC_20687 MLOC_20698 MLOC_20699 MLOC_20746 MLOC_20749 MLOC_20759
MLOC_20818 MLOC_2082 MLOC_20839 MLOC_2085 MLOC_209 MLOC_20995 MLOC_20998 MLOC_21009 MLOC_21032 MLOC_21036 MLOC_21049 MLOC_21132 MLOC_21133 MLOC_21153 MLOC_21196 MLOC_21205 MLOC_21297 MLOC_21359 MLOC_21377 MLOC_21379 MLOC_2142 MLOC_21425 MLOC_21438 MLOC_21459 MLOC_21507
MLOC_21535 MLOC_21553 MLOC_21622 MLOC_2164 MLOC_21663 MLOC_21673 MLOC_21677 MLOC_21680 MLOC_21715 MLOC_21822 MLOC_21867 MLOC_21933 MLOC_21956 MLOC_21982 MLOC_22004 MLOC_22013 MLOC_22037 MLOC_22042 MLOC_22078 MLOC_2208 MLOC_22101 MLOC_22145 MLOC_22146 MLOC_22247 MLOC_22262
MLOC_22265 MLOC_22285 MLOC_22301 MLOC_22315 MLOC_22363 MLOC_22377 MLOC_22426 MLOC_22506 MLOC_22581 MLOC_2263 MLOC_22683 MLOC_22739 MLOC_22796 MLOC_22815 MLOC_22988 MLOC_23008 MLOC_23088 MLOC_23107 MLOC_23199 MLOC_23208 MLOC_23209 MLOC_23368 MLOC_23419 MLOC_23451 MLOC_23483
MLOC_23495 MLOC_23553 MLOC_2356 MLOC_23606 MLOC_23728 MLOC_238 MLOC_23809 MLOC_23826 MLOC_23830 MLOC_23836 MLOC_23854 MLOC_23888 MLOC_23906 MLOC_24056 MLOC_24130 MLOC_24191 MLOC_24252 MLOC_24269 MLOC_24279 MLOC_24342 MLOC_24477 MLOC_24490 MLOC_24542 MLOC_24560 MLOC_24650
MLOC_24657 MLOC_24707 MLOC_24886 MLOC_25060 MLOC_25126 MLOC_25148 MLOC_25150 MLOC_25161 MLOC_25236 MLOC_25304 MLOC_2531 MLOC_25342 MLOC_25411 MLOC_25539 MLOC_25595 MLOC_256 MLOC_25708 MLOC_25781 MLOC_25825 MLOC_25856 MLOC_25879 MLOC_25906 MLOC_25950 MLOC_2603 MLOC_26071
MLOC_26106 MLOC_26110 MLOC_26140 MLOC_2619 MLOC_26211 MLOC_26313 MLOC_26351 MLOC_26352 MLOC_26357 MLOC_26365 MLOC_26380 MLOC_26407 MLOC_2643 MLOC_26433 MLOC_26492 MLOC_26667 MLOC_26759 MLOC_26813 MLOC_26937 MLOC_27154 MLOC_2722 MLOC_2724 MLOC_27257 MLOC_2726 MLOC_27279
MLOC_27318 MLOC_27347 MLOC_2737 MLOC_27580 MLOC_27694 MLOC_27721 MLOC_27932 MLOC_27993 MLOC_280 MLOC_2815 MLOC_28169 MLOC_28210 MLOC_28277 MLOC_28318 MLOC_28331 MLOC_28437 MLOC_28481 MLOC_28508 MLOC_2856 MLOC_28718 MLOC_288 MLOC_28817 MLOC_28892 MLOC_29062 MLOC_29097
MLOC_29361 MLOC_29416 MLOC_29418 MLOC_2950 MLOC_29502 MLOC_29530 MLOC_29799 MLOC_30102 MLOC_30193 MLOC_30215 MLOC_30235 MLOC_30350 MLOC_30454 MLOC_3046 MLOC_30548 MLOC_30800 MLOC_30868 MLOC_3091 MLOC_3103 MLOC_3107 MLOC_31098 MLOC_31106 MLOC_312 MLOC_31223 MLOC_31262
MLOC_31273 MLOC_31283 MLOC_31285 MLOC_31327 MLOC_31328 MLOC_31383 MLOC_31460 MLOC_31529 MLOC_31575 MLOC_3161 MLOC_31668 MLOC_31687 MLOC_31721 MLOC_31807 MLOC_31922 MLOC_31965 MLOC_32012 MLOC_32072 MLOC_32073 MLOC_3213 MLOC_32433 MLOC_3247 MLOC_32501 MLOC_326 MLOC_32662
MLOC_32696 MLOC_32718 MLOC_32742 MLOC_32801 MLOC_32821 MLOC_32910 MLOC_32911 MLOC_32991 MLOC_33025 MLOC_33069 MLOC_33074 MLOC_33144 MLOC_33190 MLOC_3324 MLOC_33244 MLOC_33401 MLOC_33499 MLOC_3350 MLOC_3355 MLOC_33668 MLOC_33710 MLOC_33734 MLOC_3374 MLOC_33781 MLOC_33787
MLOC_33796 MLOC_33798 MLOC_33802 MLOC_33834 MLOC_33861 MLOC_33875 MLOC_33896 MLOC_33910 MLOC_34004 MLOC_34007 MLOC_34029 MLOC_34047 MLOC_34058 MLOC_34233 MLOC_34307 MLOC_34332 MLOC_34336 MLOC_34394 MLOC_34460 MLOC_34483 MLOC_3449 MLOC_34519 MLOC_34522 MLOC_34550 MLOC_34556
MLOC_34580 MLOC_34590 MLOC_34594 MLOC_34598 MLOC_34615 MLOC_34643 MLOC_34651 MLOC_34695 MLOC_34795 MLOC_34812 MLOC_34860 MLOC_34862 MLOC_34875 MLOC_34889 MLOC_34903 MLOC_34904 MLOC_3492 MLOC_3493 MLOC_34939 MLOC_34954 MLOC_34982 MLOC_35099 MLOC_35104 MLOC_35167 MLOC_35257
MLOC_35275 MLOC_35307 MLOC_35322 MLOC_35349 MLOC_35578 MLOC_35713 MLOC_35749 MLOC_35776 MLOC_35818 MLOC_3582 MLOC_35890 MLOC_36099 MLOC_36131 MLOC_36252 MLOC_36292 MLOC_36323 MLOC_36347 MLOC_36364 MLOC_36395 MLOC_36398 MLOC_36403 MLOC_36404 MLOC_36415 MLOC_36432 MLOC_36451
MLOC_36477 MLOC_36488 MLOC_36519 MLOC_36529 MLOC_3653 MLOC_36533 MLOC_36537 MLOC_36541 MLOC_36554 MLOC_36561 MLOC_36576 MLOC_3661 MLOC_36612 MLOC_36615 MLOC_36618 MLOC_36621 MLOC_36625 MLOC_36631 MLOC_36688 MLOC_36700 MLOC_36707 MLOC_36726 MLOC_36727 MLOC_36734 MLOC_36745
MLOC_36752 MLOC_3678 MLOC_36811 MLOC_36826 MLOC_3683 MLOC_36847 MLOC_36879 MLOC_36883 MLOC_36885 MLOC_36898 MLOC_36930 MLOC_36964 MLOC_36970 MLOC_37017 MLOC_37025 MLOC_37030 MLOC_37042 MLOC_37060 MLOC_37081 MLOC_37098 MLOC_37108 MLOC_3712 MLOC_37122 MLOC_37150 MLOC_3718
MLOC_37196 MLOC_3720 MLOC_37204 MLOC_37244 MLOC_37255 MLOC_37268 MLOC_37297 MLOC_37324 MLOC_37356 MLOC_37360 MLOC_37402 MLOC_37419 MLOC_37423 MLOC_37433 MLOC_37459 MLOC_37508 MLOC_37532 MLOC_37547 MLOC_37550 MLOC_37551 MLOC_37603 MLOC_37629 MLOC_37652 MLOC_37657 MLOC_3766
MLOC_37687 MLOC_37696 MLOC_37705 MLOC_37722 MLOC_37741 MLOC_37745 MLOC_37761 MLOC_37796 MLOC_37800 MLOC_37801 MLOC_37867 MLOC_3787 MLOC_37876 MLOC_37882 MLOC_37884 MLOC_37925 MLOC_37965 MLOC_37998 MLOC_38006 MLOC_3802 MLOC_38029 MLOC_38039 MLOC_38048 MLOC_38081 MLOC_38101
MLOC_38104 MLOC_38105 MLOC_38130 MLOC_38133 MLOC_38205 MLOC_38210 MLOC_38213 MLOC_38225 MLOC_38227 MLOC_38231 MLOC_38270 MLOC_38273 MLOC_38276 MLOC_38318 MLOC_38345 MLOC_38370 MLOC_38408 MLOC_38451 MLOC_38455 MLOC_3846 MLOC_38473 MLOC_3849 MLOC_38507 MLOC_38511 MLOC_38516
MLOC_38553 MLOC_38560 MLOC_38561 MLOC_38610 MLOC_3863 MLOC_38639 MLOC_38647 MLOC_38689 MLOC_38703 MLOC_38714 MLOC_38730 MLOC_38740 MLOC_38768 MLOC_38801 MLOC_38808 MLOC_38822 MLOC_38832 MLOC_38898 MLOC_38902 MLOC_38915 MLOC_38951 MLOC_38958 MLOC_39041 MLOC_39076 MLOC_39161
MLOC_3917 MLOC_39173 MLOC_39179 MLOC_39205 MLOC_39217 MLOC_39233 MLOC_39248 MLOC_3926 MLOC_39332 MLOC_39356 MLOC_3945 MLOC_3946 MLOC_39565 MLOC_39569 MLOC_39601 MLOC_39638 MLOC_3965 MLOC_39661 MLOC_39685 MLOC_39711 MLOC_39787 MLOC_3981 MLOC_39859 MLOC_3994 MLOC_39992
MLOC_40035 MLOC_40038 MLOC_40064 MLOC_40112 MLOC_40132 MLOC_40219 MLOC_40261 MLOC_40308 MLOC_40346 MLOC_4044 MLOC_4076 MLOC_4078 MLOC_4084 MLOC_40902 MLOC_40906 MLOC_40915 MLOC_41012 MLOC_4107 MLOC_41081 MLOC_41186 MLOC_41196 MLOC_4128 MLOC_41281 MLOC_41484 MLOC_4149
MLOC_41520 MLOC_41525 MLOC_4168 MLOC_41731 MLOC_41819 MLOC_4183 MLOC_4189 MLOC_41942 MLOC_42238 MLOC_4235 MLOC_42425 MLOC_42466 MLOC_42499 MLOC_42539 MLOC_42598 MLOC_42650 MLOC_4273 MLOC_4276 MLOC_42762 MLOC_4290 MLOC_42947 MLOC_42956 MLOC_4303 MLOC_43039 MLOC_43042
MLOC_43077 MLOC_43104 MLOC_43163 MLOC_43237 MLOC_43249 MLOC_43263 MLOC_43290 MLOC_4330 MLOC_43304 MLOC_43331 MLOC_43339 MLOC_4341 MLOC_43415 MLOC_43428 MLOC_43439 MLOC_4344 MLOC_43447 MLOC_43558 MLOC_43603 MLOC_43665 MLOC_43675 MLOC_43729 MLOC_4373 MLOC_43743 MLOC_43780
MLOC_43784 MLOC_43795 MLOC_43822 MLOC_43828 MLOC_43830 MLOC_43846 MLOC_43849 MLOC_43850 MLOC_43879 MLOC_43893 MLOC_439 MLOC_43909 MLOC_43945 MLOC_4400 MLOC_44022 MLOC_44024 MLOC_4403 MLOC_44046 MLOC_44053 MLOC_44072 MLOC_44074 MLOC_44085 MLOC_44095 MLOC_44104 MLOC_44121
MLOC_44133 MLOC_44142 MLOC_44146 MLOC_44166 MLOC_44169 MLOC_4420 MLOC_44207 MLOC_44213 MLOC_44215 MLOC_44229 MLOC_44251 MLOC_44276 MLOC_44283 MLOC_44285 MLOC_44311 MLOC_44328 MLOC_44334 MLOC_44336 MLOC_44338 MLOC_44354 MLOC_44356 MLOC_44370 MLOC_44385 MLOC_44386 MLOC_44411
MLOC_44419 MLOC_44423 MLOC_44454 MLOC_44485 MLOC_44486 MLOC_44488 MLOC_44490 MLOC_44509 MLOC_4452 MLOC_44528 MLOC_44567 MLOC_44577 MLOC_44602 MLOC_44617 MLOC_44618 MLOC_44640 MLOC_44675 MLOC_44678 MLOC_4469 MLOC_44697 MLOC_4470 MLOC_44708 MLOC_44726 MLOC_44740 MLOC_44743
MLOC_44760 MLOC_44777 MLOC_44830 MLOC_44910 MLOC_44978 MLOC_44993 MLOC_45012 MLOC_4505 MLOC_45055 MLOC_45084 MLOC_45093 MLOC_4510 MLOC_4512 MLOC_45120 MLOC_4525 MLOC_45258 MLOC_45261 MLOC_4528 MLOC_4530 MLOC_45357 MLOC_45400 MLOC_45419 MLOC_45441 MLOC_4547 MLOC_45474
MLOC_45508 MLOC_45552 MLOC_4557 MLOC_45576 MLOC_4558 MLOC_45635 MLOC_45674 MLOC_45679 MLOC_45717 MLOC_45783 MLOC_4594 MLOC_45955 MLOC_46004 MLOC_46016 MLOC_46083 MLOC_46407 MLOC_46615 MLOC_46621 MLOC_46635 MLOC_4665 MLOC_467 MLOC_46807 MLOC_47027 MLOC_47103 MLOC_47118
MLOC_4724 MLOC_4730 MLOC_47307 MLOC_47469 MLOC_47503 MLOC_4754 MLOC_47802 MLOC_47808 MLOC_4782 MLOC_4787 MLOC_47890 MLOC_48036 MLOC_48049 MLOC_48108 MLOC_4817 MLOC_48209 MLOC_48255 MLOC_48282 MLOC_48291 MLOC_48309 MLOC_48315 MLOC_48354 MLOC_48388 MLOC_4839 MLOC_4861
MLOC_48704 MLOC_48708 MLOC_48801 MLOC_48820 MLOC_48830 MLOC_49087 MLOC_49472 MLOC_4953 MLOC_49567 MLOC_49582 MLOC_49593 MLOC_4960 MLOC_49654 MLOC_4966 MLOC_49707 MLOC_49726 MLOC_49728 MLOC_49787 MLOC_49822 MLOC_49954 MLOC_50052 MLOC_50205 MLOC_5023 MLOC_50311 MLOC_5034
MLOC_50376 MLOC_50473 MLOC_50498 MLOC_50536 MLOC_50578 MLOC_50606 MLOC_50621 MLOC_50671 MLOC_50679 MLOC_50786 MLOC_50830 MLOC_50842 MLOC_50917 MLOC_50957 MLOC_50963 MLOC_50968 MLOC_50972 MLOC_50975 MLOC_50980 MLOC_51009 MLOC_51011 MLOC_51062 MLOC_51066 MLOC_51087 MLOC_5109
MLOC_51122 MLOC_51128 MLOC_51132 MLOC_51144 MLOC_51152 MLOC_51164 MLOC_51223 MLOC_51224 MLOC_5123 MLOC_51254 MLOC_51267 MLOC_51296 MLOC_51298 MLOC_51302 MLOC_51344 MLOC_51380 MLOC_51411 MLOC_51422 MLOC_51487 MLOC_51578 MLOC_51581 MLOC_51599 MLOC_51616 MLOC_51689 MLOC_51708
MLOC_51747 MLOC_51763 MLOC_5178 MLOC_51781 MLOC_51793 MLOC_51815 MLOC_5182 MLOC_51825 MLOC_51834 MLOC_51886 MLOC_51903 MLOC_51915 MLOC_51995 MLOC_52024 MLOC_52055 MLOC_52070 MLOC_52075 MLOC_52077 MLOC_52112 MLOC_5212 MLOC_52133 MLOC_52140 MLOC_5218 MLOC_52199 MLOC_52247
MLOC_52259 MLOC_52260 MLOC_52269 MLOC_5229 MLOC_52290 MLOC_52313 MLOC_52314 MLOC_52338 MLOC_52372 MLOC_52374 MLOC_52403 MLOC_52425 MLOC_52501 MLOC_52532 MLOC_52543 MLOC_52557 MLOC_52570 MLOC_52574 MLOC_52605 MLOC_52632 MLOC_52657 MLOC_52666 MLOC_52702 MLOC_52717 MLOC_52730
MLOC_52748 MLOC_52751 MLOC_52764 MLOC_52781 MLOC_52790 MLOC_52826 MLOC_5283 MLOC_52837 MLOC_5286 MLOC_52864 MLOC_52865 MLOC_52911 MLOC_52923 MLOC_52936 MLOC_52937 MLOC_5294 MLOC_52947 MLOC_52949 MLOC_52965 MLOC_53015 MLOC_53018 MLOC_53022 MLOC_53060 MLOC_53070 MLOC_53110
MLOC_53118 MLOC_5312 MLOC_53144 MLOC_53147 MLOC_53169 MLOC_53204 MLOC_53211 MLOC_5324 MLOC_53247 MLOC_53267 MLOC_53283 MLOC_53296 MLOC_53303 MLOC_53321 MLOC_53324 MLOC_5338 MLOC_53384 MLOC_53405 MLOC_53416 MLOC_53422 MLOC_53451 MLOC_53459 MLOC_53485 MLOC_53494 MLOC_53507
MLOC_53531 MLOC_53533 MLOC_53537 MLOC_53544 MLOC_53546 MLOC_53590 MLOC_5360 MLOC_53617 MLOC_53629 MLOC_53662 MLOC_53684 MLOC_53709 MLOC_53728 MLOC_53744 MLOC_5376 MLOC_53764 MLOC_53765 MLOC_53767 MLOC_53785 MLOC_53818 MLOC_53880 MLOC_53881 MLOC_5389 MLOC_5393 MLOC_53950
MLOC_53961 MLOC_53965 MLOC_53998 MLOC_54014 MLOC_5402 MLOC_54032 MLOC_54034 MLOC_54049 MLOC_54087 MLOC_5412 MLOC_54126 MLOC_54128 MLOC_54134 MLOC_54142 MLOC_54166 MLOC_54177 MLOC_54191 MLOC_54198 MLOC_54200 MLOC_54247 MLOC_54256 MLOC_54279 MLOC_54283 MLOC_54294 MLOC_54297
MLOC_54306 MLOC_54361 MLOC_54362 MLOC_54383 MLOC_54392 MLOC_54402 MLOC_5441 MLOC_5444 MLOC_54466 MLOC_54492 MLOC_54501 MLOC_54507 MLOC_54559 MLOC_54560 MLOC_54588 MLOC_54597 MLOC_54626 MLOC_54669 MLOC_54671 MLOC_54673 MLOC_54676 MLOC_54700 MLOC_54747 MLOC_54750 MLOC_54768
MLOC_54785 MLOC_54795 MLOC_54796 MLOC_54802 MLOC_54853 MLOC_54856 MLOC_54885 MLOC_54925 MLOC_54929 MLOC_54934 MLOC_54935 MLOC_54942 MLOC_54969 MLOC_54979 MLOC_54993 MLOC_55009 MLOC_55016 MLOC_5502 MLOC_55027 MLOC_55033 MLOC_55035 MLOC_55039 MLOC_5504 MLOC_55052 MLOC_55056
MLOC_55074 MLOC_55078 MLOC_55103 MLOC_55107 MLOC_55120 MLOC_55132 MLOC_55137 MLOC_55150 MLOC_55154 MLOC_55155 MLOC_55160 MLOC_55175 MLOC_55208 MLOC_55210 MLOC_55213 MLOC_55214 MLOC_55242 MLOC_55250 MLOC_55271 MLOC_55297 MLOC_55324 MLOC_55328 MLOC_55341 MLOC_55352 MLOC_55385
MLOC_55416 MLOC_55429 MLOC_55457 MLOC_55468 MLOC_55474 MLOC_55486 MLOC_55495 MLOC_55502 MLOC_55569 MLOC_55590 MLOC_556 MLOC_55615 MLOC_55637 MLOC_55641 MLOC_5568 MLOC_5569 MLOC_55703 MLOC_55720 MLOC_55748 MLOC_55815 MLOC_55839 MLOC_55853 MLOC_55869 MLOC_55870 MLOC_55875
MLOC_55886 MLOC_55909 MLOC_55926 MLOC_55928 MLOC_55931 MLOC_55949 MLOC_55952 MLOC_55964 MLOC_55975 MLOC_55987 MLOC_56031 MLOC_56050 MLOC_56062 MLOC_56078 MLOC_56106 MLOC_56112 MLOC_56169 MLOC_5618 MLOC_56245 MLOC_56247 MLOC_56248 MLOC_56270 MLOC_56278 MLOC_56322 MLOC_56336
MLOC_56359 MLOC_5636 MLOC_56361 MLOC_56391 MLOC_56394 MLOC_56414 MLOC_56415 MLOC_56458 MLOC_56460 MLOC_56464 MLOC_5648 MLOC_56497 MLOC_56521 MLOC_56578 MLOC_56595 MLOC_56597 MLOC_56627 MLOC_56629 MLOC_56633 MLOC_56638 MLOC_5665 MLOC_56652 MLOC_56737 MLOC_56743 MLOC_56768
MLOC_56775 MLOC_56778 MLOC_56779 MLOC_56817 MLOC_56862 MLOC_56869 MLOC_56904 MLOC_56936 MLOC_56945 MLOC_56968 MLOC_56999 MLOC_57006 MLOC_57021 MLOC_57031 MLOC_57038 MLOC_57085 MLOC_57103 MLOC_57149 MLOC_57161 MLOC_57169 MLOC_5717 MLOC_57217 MLOC_57229 MLOC_5726 MLOC_57261
MLOC_57266 MLOC_57275 MLOC_57306 MLOC_57348 MLOC_57388 MLOC_57389 MLOC_57408 MLOC_57410 MLOC_57411 MLOC_57414 MLOC_57420 MLOC_5743 MLOC_57484 MLOC_57491 MLOC_57526 MLOC_57531 MLOC_57550 MLOC_5757 MLOC_57578 MLOC_57596 MLOC_57610 MLOC_57621 MLOC_57623 MLOC_57632 MLOC_57650
MLOC_57653 MLOC_57659 MLOC_57671 MLOC_57672 MLOC_57679 MLOC_57705 MLOC_57715 MLOC_57716 MLOC_57752 MLOC_57765 MLOC_57772 MLOC_57794 MLOC_57816 MLOC_57844 MLOC_57850 MLOC_57868 MLOC_57909 MLOC_57932 MLOC_57966 MLOC_57974 MLOC_58032 MLOC_58044 MLOC_58086 MLOC_58106 MLOC_58108
MLOC_58111 MLOC_58115 MLOC_58126 MLOC_58199 MLOC_58202 MLOC_5821 MLOC_58255 MLOC_58262 MLOC_58270 MLOC_58280 MLOC_58320 MLOC_58322 MLOC_58338 MLOC_58351 MLOC_58352 MLOC_58362 MLOC_58380 MLOC_58384 MLOC_58386 MLOC_58428 MLOC_58430 MLOC_5844 MLOC_58450 MLOC_58453 MLOC_58480
MLOC_58563 MLOC_58603 MLOC_58643 MLOC_5865 MLOC_5866 MLOC_58678 MLOC_58685 MLOC_58713 MLOC_58722 MLOC_5873 MLOC_58748 MLOC_58751 MLOC_58753 MLOC_58762 MLOC_58764 MLOC_58769 MLOC_58795 MLOC_58820 MLOC_58862 MLOC_58888 MLOC_58892 MLOC_58904 MLOC_58926 MLOC_58931 MLOC_58935
MLOC_58973 MLOC_5898 MLOC_58984 MLOC_59002 MLOC_59008 MLOC_59028 MLOC_59030 MLOC_59047 MLOC_5906 MLOC_59130 MLOC_59151 MLOC_59233 MLOC_59257 MLOC_59269 MLOC_59285 MLOC_59286 MLOC_59304 MLOC_59318 MLOC_59330 MLOC_59363 MLOC_59394 MLOC_59401 MLOC_59450 MLOC_59456 MLOC_59461
MLOC_59465 MLOC_59468 MLOC_59489 MLOC_59501 MLOC_59511 MLOC_59543 MLOC_59570 MLOC_59582 MLOC_59598 MLOC_59608 MLOC_59613 MLOC_59652 MLOC_59699 MLOC_59726 MLOC_59731 MLOC_59746 MLOC_59749 MLOC_59770 MLOC_59777 MLOC_59788 MLOC_59796 MLOC_59817 MLOC_59818 MLOC_59820 MLOC_59829
MLOC_59864 MLOC_59865 MLOC_59869 MLOC_59887 MLOC_59895 MLOC_59903 MLOC_59905 MLOC_5992 MLOC_59923 MLOC_5994 MLOC_59940 MLOC_59943 MLOC_59949 MLOC_59969 MLOC_60000 MLOC_60004 MLOC_60173 MLOC_60235 MLOC_60251 MLOC_60257 MLOC_60332 MLOC_60357 MLOC_60372 MLOC_6039 MLOC_60425
MLOC_60466 MLOC_60490 MLOC_60492 MLOC_60517 MLOC_60529 MLOC_6053 MLOC_60533 MLOC_60591 MLOC_60621 MLOC_60622 MLOC_60639 MLOC_60642 MLOC_60647 MLOC_60652 MLOC_60656 MLOC_6066 MLOC_60663 MLOC_60739 MLOC_6074 MLOC_60827 MLOC_60881 MLOC_60893 MLOC_60898 MLOC_6092 MLOC_60926
MLOC_60931 MLOC_61019 MLOC_61020 MLOC_61026 MLOC_61037 MLOC_61052 MLOC_61062 MLOC_61078 MLOC_61170 MLOC_61177 MLOC_61178 MLOC_61186 MLOC_61188 MLOC_61197 MLOC_61207 MLOC_6122 MLOC_61224 MLOC_61270 MLOC_61272 MLOC_61284 MLOC_61304 MLOC_61309 MLOC_6134 MLOC_61356 MLOC_61361
MLOC_61380 MLOC_61417 MLOC_61437 MLOC_6145 MLOC_61463 MLOC_61465 MLOC_61502 MLOC_6152 MLOC_61527 MLOC_6154 MLOC_61591 MLOC_61638 MLOC_61652 MLOC_61676 MLOC_61678 MLOC_61694 MLOC_61698 MLOC_61708 MLOC_61713 MLOC_61730 MLOC_6175 MLOC_61751 MLOC_61764 MLOC_61783 MLOC_61788
MLOC_61804 MLOC_61844 MLOC_61861 MLOC_61862 MLOC_61883 MLOC_61904 MLOC_61917 MLOC_61941 MLOC_61942 MLOC_6195 MLOC_61950 MLOC_61965 MLOC_61974 MLOC_62018 MLOC_62025 MLOC_62044 MLOC_62056 MLOC_6212 MLOC_62148 MLOC_62151 MLOC_62173 MLOC_62181 MLOC_62185 MLOC_62211 MLOC_62225
MLOC_62277 MLOC_62278 MLOC_62283 MLOC_62302 MLOC_62319 MLOC_62353 MLOC_62359 MLOC_62364 MLOC_62371 MLOC_62389 MLOC_6242 MLOC_62438 MLOC_62460 MLOC_62464 MLOC_62482 MLOC_62491 MLOC_62501 MLOC_62518 MLOC_62525 MLOC_62548 MLOC_6255 MLOC_62568 MLOC_62569 MLOC_62605 MLOC_62611
MLOC_62631 MLOC_62632 MLOC_62638 MLOC_6266 MLOC_62710 MLOC_62821 MLOC_62839 MLOC_62855 MLOC_62861 MLOC_62866 MLOC_62872 MLOC_62885 MLOC_62887 MLOC_62907 MLOC_62925 MLOC_62955 MLOC_62977 MLOC_63006 MLOC_63060 MLOC_63065 MLOC_63068 MLOC_63087 MLOC_6311 MLOC_63123 MLOC_63142
MLOC_63188 MLOC_63196 MLOC_63257 MLOC_63263 MLOC_63275 MLOC_63320 MLOC_63340 MLOC_6337 MLOC_63505 MLOC_63514 MLOC_63529 MLOC_63534 MLOC_63538 MLOC_63595 MLOC_63616 MLOC_63674 MLOC_63683 MLOC_63719 MLOC_63726 MLOC_63742 MLOC_63772 MLOC_6378 MLOC_63798 MLOC_63799 MLOC_63812
MLOC_63819 MLOC_63844 MLOC_63872 MLOC_63880 MLOC_63893 MLOC_639 MLOC_63913 MLOC_63926 MLOC_63928 MLOC_63951 MLOC_64017 MLOC_64023 MLOC_6404 MLOC_64043 MLOC_64079 MLOC_64087 MLOC_64088 MLOC_64089 MLOC_64103 MLOC_64130 MLOC_64146 MLOC_64166 MLOC_64205 MLOC_6432 MLOC_64326
MLOC_64335 MLOC_64337 MLOC_64344 MLOC_64358 MLOC_64370 MLOC_64377 MLOC_64407 MLOC_64435 MLOC_64447 MLOC_64448 MLOC_64461 MLOC_64484 MLOC_64498 MLOC_64500 MLOC_64516 MLOC_64521 MLOC_64522 MLOC_64602 MLOC_64613 MLOC_6464 MLOC_64644 MLOC_64654 MLOC_64669 MLOC_64686 MLOC_64699
MLOC_64708 MLOC_64724 MLOC_64731 MLOC_64744 MLOC_64769 MLOC_64838 MLOC_64841 MLOC_64857 MLOC_64878 MLOC_649 MLOC_64902 MLOC_64928 MLOC_64929 MLOC_64939 MLOC_64943 MLOC_64962 MLOC_64972 MLOC_65048 MLOC_65073 MLOC_65080 MLOC_65121 MLOC_65161 MLOC_65169 MLOC_65195 MLOC_6521
MLOC_65219 MLOC_65228 MLOC_65251 MLOC_65293 MLOC_65297 MLOC_65317 MLOC_65319 MLOC_6532 MLOC_6533 MLOC_65356 MLOC_65358 MLOC_65361 MLOC_65370 MLOC_65382 MLOC_65384 MLOC_65394 MLOC_65400 MLOC_65405 MLOC_65419 MLOC_65427 MLOC_65462 MLOC_65471 MLOC_65513 MLOC_65516 MLOC_65520
MLOC_65534 MLOC_65566 MLOC_65575 MLOC_65576 MLOC_65593 MLOC_65598 MLOC_65624 MLOC_65648 MLOC_6565 MLOC_65683 MLOC_65684 MLOC_65693 MLOC_65712 MLOC_65713 MLOC_65725 MLOC_65771 MLOC_65772 MLOC_65782 MLOC_65794 MLOC_65819 MLOC_65826 MLOC_65881 MLOC_65928 MLOC_65982 MLOC_65999
MLOC_66000 MLOC_66004 MLOC_66071 MLOC_6611 MLOC_66121 MLOC_66147 MLOC_66152 MLOC_66206 MLOC_66223 MLOC_66243 MLOC_66254 MLOC_66327 MLOC_66360 MLOC_66385 MLOC_66427 MLOC_66430 MLOC_66476 MLOC_66482 MLOC_66505 MLOC_6651 MLOC_66518 MLOC_66578 MLOC_66621 MLOC_66627 MLOC_66646
MLOC_66687 MLOC_66727 MLOC_66740 MLOC_66741 MLOC_66753 MLOC_6677 MLOC_66865 MLOC_66878 MLOC_66883 MLOC_6691 MLOC_66914 MLOC_66980 MLOC_67 MLOC_67039 MLOC_67053 MLOC_67098 MLOC_67101 MLOC_67137 MLOC_67139 MLOC_67149 MLOC_67163 MLOC_67175 MLOC_67183 MLOC_67187 MLOC_67192
MLOC_67201 MLOC_67219 MLOC_67220 MLOC_67228 MLOC_67234 MLOC_6725 MLOC_67259 MLOC_67262 MLOC_67269 MLOC_67285 MLOC_67344 MLOC_67374 MLOC_67423 MLOC_6744 MLOC_67445 MLOC_67446 MLOC_67450 MLOC_67474 MLOC_67482 MLOC_67484 MLOC_67500 MLOC_67513 MLOC_67533 MLOC_67548 MLOC_67561
MLOC_67596 MLOC_67607 MLOC_67619 MLOC_67627 MLOC_6767 MLOC_67686 MLOC_67715 MLOC_67763 MLOC_67799 MLOC_67854 MLOC_67856 MLOC_67858 MLOC_67890 MLOC_67933 MLOC_67985 MLOC_67987 MLOC_68018 MLOC_68035 MLOC_68093 MLOC_68105 MLOC_68121 MLOC_6813 MLOC_68151 MLOC_68196 MLOC_68230
MLOC_68237 MLOC_68238 MLOC_68247 MLOC_68251 MLOC_68262 MLOC_68274 MLOC_68294 MLOC_68319 MLOC_68360 MLOC_68371 MLOC_68392 MLOC_68405 MLOC_68416 MLOC_68424 MLOC_68489 MLOC_68494 MLOC_68506 MLOC_68534 MLOC_68554 MLOC_68568 MLOC_6857 MLOC_68593 MLOC_68597 MLOC_68598 MLOC_68625
MLOC_6863 MLOC_68666 MLOC_68689 MLOC_68705 MLOC_68708 MLOC_68725 MLOC_68747 MLOC_6875 MLOC_68759 MLOC_68774 MLOC_68791 MLOC_68812 MLOC_68829 MLOC_68849 MLOC_68918 MLOC_68919 MLOC_68932 MLOC_6897 MLOC_69002 MLOC_69004 MLOC_69069 MLOC_6913 MLOC_69140 MLOC_69163 MLOC_69165
MLOC_69175 MLOC_69212 MLOC_69224 MLOC_69238 MLOC_69244 MLOC_69248 MLOC_6925 MLOC_69262 MLOC_6928 MLOC_69295 MLOC_69301 MLOC_69325 MLOC_69326 MLOC_69344 MLOC_69349 MLOC_69367 MLOC_69401 MLOC_69402 MLOC_69405 MLOC_69408 MLOC_69415 MLOC_69427 MLOC_6943 MLOC_69453 MLOC_69460
MLOC_6950 MLOC_69563 MLOC_69575 MLOC_69613 MLOC_69616 MLOC_69617 MLOC_69628 MLOC_69650 MLOC_69653 MLOC_69661 MLOC_69662 MLOC_69663 MLOC_69717 MLOC_69732 MLOC_69748 MLOC_69760 MLOC_69800 MLOC_69812 MLOC_69817 MLOC_69842 MLOC_69844 MLOC_69861 MLOC_69871 MLOC_69905 MLOC_69909
MLOC_69923 MLOC_69925 MLOC_69926 MLOC_69932 MLOC_69940 MLOC_70002 MLOC_70011 MLOC_70022 MLOC_7003 MLOC_70041 MLOC_70053 MLOC_70055 MLOC_70089 MLOC_70092 MLOC_70096 MLOC_7013 MLOC_70132 MLOC_70140 MLOC_70141 MLOC_70157 MLOC_70161 MLOC_70163 MLOC_70176 MLOC_70188 MLOC_70201
MLOC_70261 MLOC_70271 MLOC_70285 MLOC_70289 MLOC_70291 MLOC_70374 MLOC_70487 MLOC_70506 MLOC_70520 MLOC_70534 MLOC_70535 MLOC_70555 MLOC_7056 MLOC_70601 MLOC_70606 MLOC_70612 MLOC_7062 MLOC_70688 MLOC_70691 MLOC_70696 MLOC_70723 MLOC_70743 MLOC_70745 MLOC_70761 MLOC_70831
MLOC_7084 MLOC_70896 MLOC_70900 MLOC_70936 MLOC_7098 MLOC_71008 MLOC_71010 MLOC_71026 MLOC_71041 MLOC_71086 MLOC_7110 MLOC_71114 MLOC_71123 MLOC_71132 MLOC_7115 MLOC_71159 MLOC_71161 MLOC_71202 MLOC_71281 MLOC_71295 MLOC_71301 MLOC_71324 MLOC_71382 MLOC_71395 MLOC_71470
MLOC_71517 MLOC_71556 MLOC_71559 MLOC_71569 MLOC_71592 MLOC_71595 MLOC_71597 MLOC_71615 MLOC_71616 MLOC_71630 MLOC_71642 MLOC_71650 MLOC_71655 MLOC_71661 MLOC_71688 MLOC_71690 MLOC_71727 MLOC_71746 MLOC_71778 MLOC_71794 MLOC_71797 MLOC_71818 MLOC_71846 MLOC_71887 MLOC_71929
MLOC_71964 MLOC_72011 MLOC_72062 MLOC_72089 MLOC_72099 MLOC_72126 MLOC_72136 MLOC_72162 MLOC_72163 MLOC_72166 MLOC_72174 MLOC_72214 MLOC_72249 MLOC_72262 MLOC_72278 MLOC_72300 MLOC_72332 MLOC_72365 MLOC_72393 MLOC_7243 MLOC_72431 MLOC_72436 MLOC_72452 MLOC_72468 MLOC_72497
MLOC_72499 MLOC_72517 MLOC_72541 MLOC_72544 MLOC_7255 MLOC_72552 MLOC_72572 MLOC_72577 MLOC_72581 MLOC_72589 MLOC_72601 MLOC_72623 MLOC_72630 MLOC_72673 MLOC_72686 MLOC_72705 MLOC_72726 MLOC_72730 MLOC_72762 MLOC_72933 MLOC_72959 MLOC_72962 MLOC_72974 MLOC_73138 MLOC_73167
MLOC_73188 MLOC_73220 MLOC_73223 MLOC_7325 MLOC_73275 MLOC_73288 MLOC_73299 MLOC_73331 MLOC_73353 MLOC_73368 MLOC_73386 MLOC_73394 MLOC_73415 MLOC_73427 MLOC_73438 MLOC_7348 MLOC_73489 MLOC_73507 MLOC_73530 MLOC_73542 MLOC_73546 MLOC_73563 MLOC_73581 MLOC_73619 MLOC_73623
MLOC_73647 MLOC_73678 MLOC_7368 MLOC_73711 MLOC_73744 MLOC_73751 MLOC_73768 MLOC_73823 MLOC_73858 MLOC_73859 MLOC_73862 MLOC_73868 MLOC_73937 MLOC_73966 MLOC_7399 MLOC_74006 MLOC_7401 MLOC_74018 MLOC_74055 MLOC_74064 MLOC_7408 MLOC_7409 MLOC_74135 MLOC_74167 MLOC_7419
MLOC_74266 MLOC_74282 MLOC_74301 MLOC_74318 MLOC_7433 MLOC_74391 MLOC_74417 MLOC_74461 MLOC_74477 MLOC_74492 MLOC_74513 MLOC_74528 MLOC_74570 MLOC_74596 MLOC_74662 MLOC_74674 MLOC_74684 MLOC_74699 MLOC_74705 MLOC_74711 MLOC_74713 MLOC_74716 MLOC_74717 MLOC_74748 MLOC_74755
MLOC_74785 MLOC_74791 MLOC_74792 MLOC_74801 MLOC_74810 MLOC_74813 MLOC_7484 MLOC_74840 MLOC_74874 MLOC_74899 MLOC_74917 MLOC_74940 MLOC_74955 MLOC_74959 MLOC_74973 MLOC_75001 MLOC_75008 MLOC_75017 MLOC_75047 MLOC_75083 MLOC_75091 MLOC_75102 MLOC_75124 MLOC_75143 MLOC_75176
MLOC_7518 MLOC_75184 MLOC_75206 MLOC_75222 MLOC_75225 MLOC_7523 MLOC_75255 MLOC_75273 MLOC_75288 MLOC_7530 MLOC_75316 MLOC_75359 MLOC_75364 MLOC_75367 MLOC_75475 MLOC_75538 MLOC_75541 MLOC_75597 MLOC_75620 MLOC_75625 MLOC_75631 MLOC_75643 MLOC_75658 MLOC_75720 MLOC_75853
MLOC_75868 MLOC_75882 MLOC_75925 MLOC_75928 MLOC_76035 MLOC_7605 MLOC_7606 MLOC_76100 MLOC_76130 MLOC_76181 MLOC_76250 MLOC_76272 MLOC_76312 MLOC_7632 MLOC_76364 MLOC_76378 MLOC_76396 MLOC_76419 MLOC_76450 MLOC_76453 MLOC_76454 MLOC_76457 MLOC_76462 MLOC_76489 MLOC_76490
MLOC_76499 MLOC_76523 MLOC_7654 MLOC_7661 MLOC_76661 MLOC_76672 MLOC_76682 MLOC_76695 MLOC_76696 MLOC_76729 MLOC_76765 MLOC_76794 MLOC_76797 MLOC_76896 MLOC_76899 MLOC_7690 MLOC_76910 MLOC_7695 MLOC_76972 MLOC_7698 MLOC_77001 MLOC_77003 MLOC_77004 MLOC_77032 MLOC_77089
MLOC_77090 MLOC_77128 MLOC_77155 MLOC_77208 MLOC_77322 MLOC_77330 MLOC_7736 MLOC_7742 MLOC_77428 MLOC_77452 MLOC_77464 MLOC_77483 MLOC_77491 MLOC_77499 MLOC_77547 MLOC_77553 MLOC_77591 MLOC_7761 MLOC_77652 MLOC_77667 MLOC_77670 MLOC_77694 MLOC_77700 MLOC_7773 MLOC_77771
MLOC_77800 MLOC_77814 MLOC_7785 MLOC_77879 MLOC_77923 MLOC_77955 MLOC_77958 MLOC_7800 MLOC_78015 MLOC_78042 MLOC_78051 MLOC_78052 MLOC_78134 MLOC_78154 MLOC_78170 MLOC_78190 MLOC_78209 MLOC_78222 MLOC_78273 MLOC_78282 MLOC_78375 MLOC_78390 MLOC_7840 MLOC_78406 MLOC_78457
MLOC_78461 MLOC_78508 MLOC_78515 MLOC_78591 MLOC_78617 MLOC_78625 MLOC_78690 MLOC_78707 MLOC_78726 MLOC_78750 MLOC_78774 MLOC_78804 MLOC_78807 MLOC_79078 MLOC_79081 MLOC_79089 MLOC_79098 MLOC_79171 MLOC_79239 MLOC_79273 MLOC_79278 MLOC_79306 MLOC_79338 MLOC_79354 MLOC_79378
MLOC_7939 MLOC_79411 MLOC_79416 MLOC_79443 MLOC_79585 MLOC_79649 MLOC_79654 MLOC_79692 MLOC_79707 MLOC_79741 MLOC_79785 MLOC_79866 MLOC_79921 MLOC_79952 MLOC_79973 MLOC_80014 MLOC_80020 MLOC_80065 MLOC_80105 MLOC_80133 MLOC_80146 MLOC_80159 MLOC_80177 MLOC_80210 MLOC_80258
MLOC_80327 MLOC_80395 MLOC_80455 MLOC_80500 MLOC_80513 MLOC_80559 MLOC_8056 MLOC_80634 MLOC_80679 MLOC_80689 MLOC_80777 MLOC_80782 MLOC_80821 MLOC_80857 MLOC_80871 MLOC_80902 MLOC_80912 MLOC_80984 MLOC_80996 MLOC_80997 MLOC_8100 MLOC_81021 MLOC_81111 MLOC_81120 MLOC_81125
MLOC_81131 MLOC_81135 MLOC_81154 MLOC_81194 MLOC_81246 MLOC_81361 MLOC_81371 MLOC_81380 MLOC_81382 MLOC_81444 MLOC_81464 MLOC_815 MLOC_8150 MLOC_81554 MLOC_81645 MLOC_81693 MLOC_81728 MLOC_8174 MLOC_81758 MLOC_81781 MLOC_81801 MLOC_81844 MLOC_81866 MLOC_81889 MLOC_81956
MLOC_81974 MLOC_81993 MLOC_82028 MLOC_82111 MLOC_8224 MLOC_8260 MLOC_8321 MLOC_8340 MLOC_8353 MLOC_8366 MLOC_8405 MLOC_841 MLOC_8413 MLOC_8471 MLOC_8485 MLOC_8537 MLOC_8571 MLOC_8595 MLOC_8598 MLOC_861 MLOC_885 MLOC_887 MLOC_8923 MLOC_9000 MLOC_9039
MLOC_9085 MLOC_91 MLOC_9122 MLOC_9183 MLOC_9184 MLOC_9213 MLOC_9245 MLOC_9351 MLOC_9498 MLOC_9518 MLOC_9719 MLOC_9768 MLOC_9787 MLOC_980 MLOC_9838 MLOC_9850 MLOC_9934 MLOC_9945 MLOC_9949 MLOC_9952 MLOC_9992

Regulon: MLOC_63834 targets
